Organism: Aspergillus clavatus NRRL 1. Proteins placed by automatic annotation (unreviewed entries).

Member: gluconokinase (EC 2.7.1.12). Genes: ACLA_017330 (A1CC18), ACLA_051060 (A1CIC9)
  D-gluconate + ATP = 6-phospho-D-gluconate + ADP + H(+) [RHEA:19433]

Pathway: D-gluconate degradation (carbohydrate acid metabolism) in Aspergillus clavatus NRRL 1.
